# Arginine and proline metabolism - Rouxiella badensis subsp. acadiensis
KEGG pathway rbad00330
Organism: Rouxiella badensis subsp. acadiensis (Prokaryotes > Bacteria > Enterobacteria > Rouxiella)
Projected from a reference pathway through KEGG orthologs, so not all of it need apply to this organism.
Class: Metabolism > Amino acid metabolism

Arginine succinyltransferase pathway, arginine => glutamate (module M00879, complete in this genome)
(1) L-Arginine => N2-Succinyl-L-arginine. Succinyl-CoA + L-Arginine <=> CoA + N2-Succinyl-L-arginine (R00832, EC 2.3.1.109). Catalysed by arginine N-succinyltransferase: astA (H2866_16715).
(2) N2-Succinyl-L-arginine => N2-Succinyl-L-ornithine. N2-Succinyl-L-arginine + 2 H2O <=> N2-Succinyl-L-ornithine + CO2 + 2 Ammonia (R04189, EC 3.5.3.23). Catalysed by succinylarginine dihydrolase: astB (H2866_16725).
(3) N2-Succinyl-L-ornithine => N-Succinyl-L-glutamate 5-semialdehyde. N2-Succinyl-L-ornithine + 2-Oxoglutarate <=> N-Succinyl-L-glutamate 5-semialdehyde + L-Glutamate (R04217, EC 2.6.1.81). Catalysed by succinylornithine aminotransferase: H2866_16710.
(4) N-Succinyl-L-glutamate 5-semialdehyde => N-Succinyl-L-glutamate. N-Succinyl-L-glutamate 5-semialdehyde + NAD+ + H2O <=> N-Succinyl-L-glutamate + NADH + H+ (R05049, EC 1.2.1.71). Catalysed by succinylglutamic semialdehyde dehydrogenase: astD (H2866_16720).
(5) N-Succinyl-L-glutamate => L-Glutamate. N-Succinyl-L-glutamate + H2O <=> L-Glutamate + Succinate (R00411, EC 3.5.1.96). Catalysed by succinylglutamate desuccinylase: astE (H2866_16730).

Polyamine biosynthesis, arginine => agmatine => putrescine => spermidine (module M00133, complete in this genome)
(1) L-Arginine => Agmatine. L-Arginine <=> Agmatine + CO2 (R00566, EC 4.1.1.19). Catalysed by arginine decarboxylase: speA (H2866_04745).
(2) Agmatine => Putrescine. Agmatine + H2O <=> Putrescine + Urea (R01157, EC 3.5.3.11). Catalysed by agmatinase: speB (H2866_04740).
(3) New starting compound: S-Adenosyl-L-methionine => S-Adenosylmethioninamine. S-Adenosyl-L-methionine + H+ <=> S-Adenosylmethioninamine + CO2 (R00178, EC 4.1.1.50). Catalysed by S-adenosylmethionine decarboxylase: speD (H2866_11315).
(4) S-Adenosylmethioninamine + Putrescine => Spermidine. S-Adenosylmethioninamine + Putrescine <=> 5'-Methylthioadenosine + Spermidine (R01920, EC 2.5.1.16). Catalysed by spermidine synthase: speE (H2866_11320).

Proline biosynthesis, glutamate => proline (module M00015, complete in this genome)
(1) L-Glutamate => L-Glutamyl 5-phosphate. ATP + L-Glutamate <=> ADP + L-Glutamyl 5-phosphate (R00239, EC 2.7.2.11). Catalysed by glutamate 5-kinase: proB (H2866_03170).
(2) L-Glutamyl 5-phosphate => L-Glutamate 5-semialdehyde. L-Glutamate 5-semialdehyde + Orthophosphate + NADP+ <=> L-Glutamyl 5-phosphate + NADPH + H+ (R03313, EC 1.2.1.41). Catalysed by glutamate-5-semialdehyde dehydrogenase: proA (H2866_03165).
(3) L-Glutamate 5-semialdehyde <=> (S)-1-Pyrroline-5-carboxylate. L-Glutamate 5-semialdehyde <=> (S)-1-Pyrroline-5-carboxylate + H2O (R03314). Non-enzymatic.
(4) (S)-1-Pyrroline-5-carboxylate <=> L-Proline. L-Proline + NADP+ <=> (S)-1-Pyrroline-5-carboxylate + NADPH + H+ (R01251, EC 1.5.1.2). Catalysed by pyrroline-5-carboxylate reductase: H2866_04800.

Proline degradation, proline => glutamate (module M00970, complete in this genome)
(1) L-Proline => (S)-1-Pyrroline-5-carboxylate. L-Proline + Quinone <=> (S)-1-Pyrroline-5-carboxylate + Hydroquinone (R01253, EC 1.5.5.2). Catalysed by RHH-type transcriptional regulator, proline utilization regulon repressor / proline dehydrogenase / delta 1-pyrroline-5-carboxylate dehydrogenase: putA (H2866_20430).
(2) (S)-1-Pyrroline-5-carboxylate <=> L-Glutamate 5-semialdehyde. L-Glutamate 5-semialdehyde <=> (S)-1-Pyrroline-5-carboxylate + H2O (R03314). Non-enzymatic.
(3) L-Glutamate 5-semialdehyde => L-Glutamate. L-Glutamate 5-semialdehyde + NADP+ + H2O <=> L-Glutamate + NADPH + H+ (R13148, EC 1.2.1.88). Catalysed by RHH-type transcriptional regulator, proline utilization regulon repressor / proline dehydrogenase / delta 1-pyrroline-5-carboxylate dehydrogenase: putA.

GABA biosynthesis, prokaryotes, putrescine => GABA (module M00136, partly present)
(1) Putrescine => gamma-L-Glutamylputrescine. ATP + L-Glutamate + Putrescine <=> ADP + Orthophosphate + gamma-L-Glutamylputrescine (R07414, EC 6.3.1.11). Catalysed by gamma-glutamylputrescine synthase: H2866_00975.
(2) gamma-L-Glutamylputrescine => gamma-Glutamyl-gamma-aminobutyraldehyde. gamma-L-Glutamylputrescine + H2O + Oxygen <=> gamma-Glutamyl-gamma-aminobutyraldehyde + Ammonia + Hydrogen peroxide (R07415, EC 1.4.3.-). Catalysed by gamma-glutamylputrescine oxidase: H2866_17635.
(3) gamma-Glutamyl-gamma-aminobutyraldehyde => 4-(L-gamma-Glutamylamino)butanoate. Reaction R07417 or R07418. No gene is listed for this step.
(4) 4-(L-gamma-Glutamylamino)butanoate => 4-Aminobutanoate. 4-(L-gamma-Glutamylamino)butanoate + H2O <=> 4-Aminobutanoate + L-Glutamate (R07419, EC 3.5.1.94). Catalysed by gamma-glutamyl-gamma-aminobutyrate hydrolase: puuD (H2866_00980).

Further reactions
* N4-Acetylaminobutanal => 4-Acetamidobutanoate. N4-Acetylaminobutanal + NAD+ + H2O <=> 4-Acetamidobutanoate + NADH + H+ (R05050, EC 1.2.1.3). Catalysed by aldehyde dehydrogenase (NAD+): H2866_11695, H2866_20285.
* (S)-1-Pyrroline-5-carboxylate <=> L-Proline. L-Proline + NAD+ <=> (S)-1-Pyrroline-5-carboxylate + NADH + H+ (R01248, EC 1.5.1.2). Catalysed by pyrroline-5-carboxylate reductase: H2866_04800.
* L-Ornithine => Putrescine. L-Ornithine <=> Putrescine + CO2 (R00670, EC 4.1.1.17). Catalysed by ornithine decarboxylase: speF (H2866_04860).
* 4-Guanidinobutanamide => 4-Guanidinobutanoate. 4-Guanidinobutanamide + H2O <=> 4-Guanidinobutanoate + Ammonia (R03180, EC 3.5.1.4). Catalysed by amidase: H2866_17040.
* 4-Aminobutyraldehyde => 4-Aminobutanoate. 4-Aminobutyraldehyde + NADP+ + H2O <=> 4-Aminobutanoate + NADPH + H+ (R01986, EC 1.2.1.3). Catalysed by aldehyde dehydrogenase (NAD+): H2866_11695, H2866_20285.
* 4-Aminobutyraldehyde => 4-Aminobutanoate. 4-Aminobutyraldehyde + NAD+ + H2O <=> 4-Aminobutanoate + NADH + H+ (R02549, EC 1.2.1.3). Catalysed by aldehyde dehydrogenase (NAD+): H2866_11695, H2866_20285.
* Putrescine => N-Acetylputrescine. Acetyl-CoA + Putrescine <=> CoA + N-Acetylputrescine (R01154, EC 2.3.1.57). Catalysed by diamine N-acetyltransferase: speG (H2866_02410).
* Creatinine <=> Creatine. Creatinine + H2O <=> Creatine (R01884, EC 3.5.2.10). Catalysed by creatinine amidohydrolase: H2866_02600, H2866_04250.
* Creatinine => N-Methylhydantoin. Creatinine + H2O <=> N-Methylhydantoin + Ammonia (R02922, EC 3.5.4.21). Catalysed by cytosine/creatinine deaminase: H2866_02590, H2866_06765.
* N-Methylhydantoin <=> N-Carbamoylsarcosine. ATP + N-Methylhydantoin + 2 H2O <=> ADP + Orthophosphate + N-Carbamoylsarcosine (R03187, EC 3.5.2.14). Catalysed by N-methylhydantoinase A: H2866_20340; N-methylhydantoinase B: H2866_19220, H2866_20335.
* L-Glutamate 5-semialdehyde => L-Glutamate. L-Glutamate 5-semialdehyde + NAD+ + H2O <=> L-Glutamate + NADH + H+ (R00245, EC 1.2.1.88). Catalysed by RHH-type transcriptional regulator, proline utilization regulon repressor / proline dehydrogenase / delta 1-pyrroline-5-carboxylate dehydrogenase: putA.
* (S)-1-Pyrroline-5-carboxylate => L-Glutamate. (S)-1-Pyrroline-5-carboxylate + NAD+ + 2 H2O <=> L-Glutamate + NADH + H+ (R00707, EC 1.2.1.88). Catalysed by RHH-type transcriptional regulator, proline utilization regulon repressor / proline dehydrogenase / delta 1-pyrroline-5-carboxylate dehydrogenase: putA.
* L-1-Pyrroline-3-hydroxy-5-carboxylate => Hydroxyproline. Hydroxyproline + NAD+ <=> L-1-Pyrroline-3-hydroxy-5-carboxylate + NADH + H+ (R03291, EC 1.5.1.2). Catalysed by pyrroline-5-carboxylate reductase: H2866_04800.
* L-1-Pyrroline-3-hydroxy-5-carboxylate => Hydroxyproline. Hydroxyproline + NADP+ <=> L-1-Pyrroline-3-hydroxy-5-carboxylate + NADPH + H+ (R03293, EC 1.5.1.2). Catalysed by pyrroline-5-carboxylate reductase: H2866_04800.
* L-4-Hydroxyglutamate semialdehyde => L-erythro-4-Hydroxyglutamate. L-erythro-4-Hydroxyglutamate + NADH + H+ <=> L-4-Hydroxyglutamate semialdehyde + NAD+ + H2O (R05051, EC 1.2.1.88). Catalysed by RHH-type transcriptional regulator, proline utilization regulon repressor / proline dehydrogenase / delta 1-pyrroline-5-carboxylate dehydrogenase: putA.
* L-erythro-4-Hydroxyglutamate => (4R)-4-Hydroxy-2-oxoglutarate. L-erythro-4-Hydroxyglutamate + 2-Oxoglutarate <=> (4R)-4-Hydroxy-2-oxoglutarate + L-Glutamate (R05052, EC 2.6.1.1). Catalysed by aspartate aminotransferase: H2866_00710, H2866_17195, H2866_22285; aspartate aminotransferase: H2866_14665.
* L-1-Pyrroline-3-hydroxy-5-carboxylate => L-erythro-4-Hydroxyglutamate. L-1-Pyrroline-3-hydroxy-5-carboxylate + NAD+ + 2 H2O <=> L-erythro-4-Hydroxyglutamate + NADH + H+ (R04444, EC 1.2.1.88). Catalysed by RHH-type transcriptional regulator, proline utilization regulon repressor / proline dehydrogenase / delta 1-pyrroline-5-carboxylate dehydrogenase: putA.
* L-1-Pyrroline-3-hydroxy-5-carboxylate => L-erythro-4-Hydroxyglutamate. L-1-Pyrroline-3-hydroxy-5-carboxylate + NADP+ + 2 H2O <=> L-erythro-4-Hydroxyglutamate + NADPH + H+ (R04445, EC 1.2.1.88). Catalysed by RHH-type transcriptional regulator, proline utilization regulon repressor / proline dehydrogenase / delta 1-pyrroline-5-carboxylate dehydrogenase: putA.
* Peptide => L-Proline. Peptide + H2O <=> L-Proline + Peptide (R00135, EC 3.4.11.5). Catalysed by proline iminopeptidase: pip (H2866_15610).

Compounds on the reference map, across all species
Peptide; S-Adenosyl-L-methionine; Pyruvate; L-Glutamate; Glyoxylate; L-Arginine; L-Ornithine; Urea; Putrescine; L-Proline; Agmatine; Sarcosine; p-Coumaroyl-CoA; Creatine; Spermidine; 4-Aminobutanoate; Feruloyl-CoA; 5-Aminopentanoate; N-Carbamoylputrescine; L-Aspartate 4-semialdehyde; Nitric oxide; 4-Aminobutyraldehyde; Guanidinoacetate; Spermine; D-Proline; Creatinine; Homocarnosine; 1,3-Diaminopropane; 4-Guanidinobutanoate; N-Carbamoylsarcosine; 5-Amino-2-oxopentanoic acid; S-Adenosylmethioninamine; Hydroxyproline; L-Glutamate 5-semialdehyde; N-Acetyl-L-glutamate 5-semialdehyde; Nopaline; Phosphocreatine; N-Methylhydantoin; 4-Guanidinobutanal; N-Acetylputrescine; 4-Acetamidobutanoate; 4-Guanidinobutanamide; Phosphoguanidinoacetate; L-Glutamyl 5-phosphate; N2-Succinyl-L-arginine; Norspermidine; N2-Succinyl-L-ornithine; 1-Pyrroline-2-carboxylate; 5-Guanidino-2-oxopentanoate; (S)-1-Pyrroline-5-carboxylate; Octopine; L-1-Pyrroline-3-hydroxy-5-carboxylate; trans-3-Hydroxy-L-proline; N-Succinyl-L-glutamate; N-Succinyl-L-glutamate 5-semialdehyde; N(omega)-Hydroxyarginine; N4-Acetylaminobutanal; L-4-Hydroxyglutamate semialdehyde; L-Arginine phosphate; (4R)-4-Hydroxy-2-oxoglutarate; L-erythro-4-Hydroxyglutamate; Feruloylputrescine; gamma-L-Glutamylputrescine; gamma-Glutamyl-gamma-aminobutyraldehyde; 4-(L-gamma-Glutamylamino)butanoate; Carboxyspermidine; Carboxynorspermidine; p-Coumaroylputrescine; cis-3-Hydroxy-L-proline

Modules complete in this genome
* Polyamine biosynthesis, arginine => agmatine => putrescine => spermidine (M00133)
* Proline biosynthesis, glutamate => proline (M00015)
* Arginine succinyltransferase pathway, arginine => glutamate (M00879)
* Proline degradation, proline => glutamate (M00970)

Related pathways
* Citrate cycle (TCA cycle); Arginine biosynthesis; Alanine, aspartate and glutamate metabolism; Glycine, serine and threonine metabolism; Cysteine and methionine metabolism; Lysine degradation; beta-Alanine metabolism; D-Amino acid metabolism; Glutathione metabolism; Glyoxylate and dicarboxylate metabolism; Butanoate metabolism; Pantothenate and CoA biosynthesis
